KBase model GCF_000828895.1: Fatty Acid Metabolism
Organism: Serpentinimonas raichei
3 reactions.
The model file names no subsystems; reactions are grouped by the subsystem or pathway that their identifiers have in BiGG, VMH, KEGG or MetaCyc, so a group may be only a fragment of its pathway.

1. stearoyl-CoA desaturase (n-C18:0CoA -> n-C18:1CoA)
   2 H2O + NADP + Octadecenoyl-CoA -> NADPH + O2 + 2 H+ + strcoa  (cytosol)

2. Fatty acid oxidation (n-C16:1)
   7 NADH + PPi + AMP + 8 Acetyl-CoA + 2 H+ + 6 FADH2 -> 7 H2O + ATP + 7 NAD + 8 CoA + 6 FAD + hexadecenoate  (cytosol)

3. fatty acid synthase (n-C16:1)
   3 H2O + 3 NADP + CoA + CO2 + hexadecenoate -> 3 NADPH + O2 + 4 H+ + Malonyl-CoA + Myristic acid  (cytosol)